Pyridoxine 5'-phosphate biosynthesis in Paraburkholderia ribeironis

Class: Cofactor biosynthesis. Proteins placed by automatic annotation (unreviewed entries).

Sub-pathway: pyridoxine 5'-phosphate from D-erythrose 4-phosphate
Step 3 of 5: phosphoserine transaminase (EC 2.6.1.52). Genes: serC (BN2475_250065, A0A1N7RYS1)
  4-(phosphooxy)-L-threonine + 2-oxoglutarate = (R)-3-hydroxy-2-oxo-4-phosphooxybutanoate + L-glutamate [RHEA:16573]
  O-phospho-L-serine + 2-oxoglutarate = 3-phosphooxypyruvate + L-glutamate [RHEA:14329]
Step 4 of 5: 4-hydroxythreonine-4-phosphate dehydrogenase (EC 1.1.1.262). Genes: pdxA (BN2475_70031, A0A1N7RLK2)
  4-(phosphooxy)-L-threonine + NAD(+) = 3-amino-2-oxopropyl phosphate + CO2 + NADH [RHEA:32275]
Step 5 of 5: pyridoxine 5'-phosphate synthase (EC 2.6.99.2). Genes: pdxJ (BN2475_770005, A0A1N7SJM3)
  3-amino-2-oxopropyl phosphate + 1-deoxy-D-xylulose 5-phosphate = pyridoxine 5'-phosphate + phosphate + 2 H2O + H(+) [RHEA:15265]
